# Protein modification > glycosylation > N-linked glycosylation > dolichol-phosphate-linked oligosaccharide precursor assembly > ALG13-ALG14 UDP-N-acetylglucosamine transferase heterodimer > catalytic component ALG13

Organism: Fragaria vesca
Source: MapMan bin assignment (PLAZA 5.0)

Genes assigned to this bin (3):
- FvH4_5g27531
- FvH4_6g05471
- FvH4_6g10990

Identifier: 18.1.1.4.2.1
Parent bin: Protein modification > glycosylation > N-linked glycosylation > dolichol-phosphate-linked oligosaccharide precursor assembly > ALG13-ALG14 UDP-N-acetylglucosamine transferase heterodimer
